Organism: Pan troglodytes

Receptors in cell-cell communication lists:
- CD44: listed by ConnectomeDB2025; inferred from the human pair; PMID 11825898
- ITGAV: listed by ConnectomeDB2025; inferred from the human pair; PMID 21642437
- ITGB3: listed by ConnectomeDB2025; inferred from the human pair; PMID 21642437

Ligand: DMP1